A KEGG organism pathway
Organism: Macaca fascicularis (crab-eating macaque) (Eukaryotes > Animals > Mammals > Primates)
Projected from a reference pathway through KEGG orthologs, so not all of it need apply to this organism.

Interactions and regulation (reference wiring, genes placed by orthology):
  Key: -> activation, -| inhibition, => induced expression, =| repressed expression, --- binding, -+- dissociation, ..> indirect effect, -/- lost interaction, ... state change.
  BRAF -> MAP2K1/MAP2K2 (phosphorylation)
  MAP2K1/MAP2K2 -> MAPK3/MAPK1 (phosphorylation)
  MAPK3/MAPK1 => CCND1; CDK4
  EGF group (EGF, FGF1, FGF2, FGF6, FGF16, FGF22, FGF7, FGF3, FGF4, FGF17, FGF20, FGF8, FGF9, FGF18, FGF10, FGF5, FGF19, FGF21, FGF23, PDGFA, PDGFB, PDGFD, PDGFC, IGF1, HGF) -> EGFR group (EGFR, FGFR1, PDGFRA, IGF1R, PDGFRB, MET)
  EGFR group -> HRAS/KRAS/NRAS
  HRAS/KRAS/NRAS -> BRAF/RAF1/ARAF; PIK3CA group (PIK3CA, PIK3CB, PIK3CD, PIK3R1, PIK3R2, PIK3R3)
  PIK3CA group -> AKT2/AKT1/AKT3 via Phosphatidylinositol-3,4,5-trisphosphate
  AKT2/AKT1/AKT3 -| BAD
  BRAF/RAF1/ARAF -> MAP2K1/MAP2K2 (phosphorylation)
  PTEN -/- Phosphatidylinositol-3,4,5-trisphosphate
  CDKN2A -/- MDM2
  MDM2 -| TP53
  TP53 => CDKN1A
  CDKN1A -| the complex of CDK4/CDK6 + CCND1
  the complex of CDK4/CDK6 + CCND1 phosphorylates RB1
  NRAS -> BRAF/RAF1/ARAF; PIK3CA group
  CDKN2A -/- the complex of CDK4/CDK6 + CCND1
  TP53 -/- CDKN1A; GADD45B/GADD45A/GADD45G; BAX; BAK1; DDB2; POLK
  E2F1/E2F2/E2F3 -+- RB1

Genes:
  PIK3CA (102122725): phosphatidylinositol 4,5-bisphosphate 3-kinase catalytic subunit alpha isoform isoform X1 [K00922; EC 2.7.1.153]
  PIK3CB (102142026): phosphatidylinositol 4,5-bisphosphate 3-kinase catalytic subunit beta isoform [K00922; EC 2.7.1.153]
  PIK3CD (102143464): phosphatidylinositol 4,5-bisphosphate 3-kinase catalytic subunit delta isoform isoform X1 [K00922; EC 2.7.1.153]
  PTEN (101867036): phosphatidylinositol 3,4,5-trisphosphate 3-phosphatase and dual-specificity protein phosphatase PTEN [K01110; EC 3.1.3.16, 3.1.3.48, 3.1.3.67]
  CDK4 (101925733): cyclin-dependent kinase 4 [K02089; EC 2.7.11.22]
  CDK6 (102140874): cyclin-dependent kinase 6 [K02091; EC 2.7.11.22]
  BAD (102121921): bcl2-associated agonist of cell death [K02158]
  BAX (102132255): apoptosis regulator BAX isoform X7 [K02159]
  PIK3R1 (101866246): phosphatidylinositol 3-kinase regulatory subunit alpha isoform X2 [K02649]
  PIK3R2 (102124804): phosphatidylinositol 3-kinase regulatory subunit beta [K02649]
  PIK3R3 (102137291): phosphatidylinositol 3-kinase regulatory subunit gamma isoform X1 [K02649]
  HRAS (102118744): GTPase HRas [K02833]
  POLK (101925142): DNA polymerase kappa isoform X1 [K03511; EC 2.7.7.7]
  EGF (102123415): pro-epidermal growth factor isoform X1 [K04357]
  FGF6 (102120710): fibroblast growth factor 6 [K04358]
  FGF16 (102121261): fibroblast growth factor 16 [K04358]
  FGF22 (102127718): fibroblast growth factor 22 isoform X3 [K04358]
  FGF7 (102131922): fibroblast growth factor 7 [K04358]
  FGF3 (102134212): fibroblast growth factor 3 [K04358]
  FGF4 (102134588): fibroblast growth factor 4 [K04358]
  FGF17 (102137925): fibroblast growth factor 17 isoform X1 [K04358]
  FGF20 (102138682): fibroblast growth factor 20 [K04358]
  FGF8 (102140602): fibroblast growth factor 8 isoform X1 [K04358]
  FGF9 (102140725): fibroblast growth factor 9 [K04358]
  FGF18 (102141473): fibroblast growth factor 18 isoform X1 [K04358]
  FGF10 (102143550): fibroblast growth factor 10 [K04358]
  FGF5 (102146180): fibroblast growth factor 5 isoform X1 [K04358]
  PDGFA (102126620): platelet-derived growth factor subunit A isoform X1 [K04359]
  EGFR (102138724): epidermal growth factor receptor isoform X1 [K04361; EC 2.7.10.1]
  FGFR1 (102144714): fibroblast growth factor receptor 1 isoform X12 [K04362; EC 2.7.10.1]
  PDGFRA (102138392): platelet-derived growth factor receptor alpha [K04363; EC 2.7.10.1]
  BRAF (101866436): serine/threonine-protein kinase B-raf isoform X1 [K04365; EC 2.7.11.1]
  RAF1 (102125312): RAF proto-oncogene serine/threonine-protein kinase isoform X1 [K04366; EC 2.7.11.1]
  MAP2K1 (102141214): dual specificity mitogen-activated protein kinase kinase 1 isoform X1 [K04368; EC 2.7.12.2]
  MAP2K2 (102140855): dual specificity mitogen-activated protein kinase kinase 2 isoform X1 [K04369; EC 2.7.12.2]
  MAPK3 (102116996): mitogen-activated protein kinase 3 isoform X1 [K04371; EC 2.7.11.24]
  MAPK1 (102145011): mitogen-activated protein kinase 1 [K04371; EC 2.7.11.24]
  GADD45B (102115080): growth arrest and DNA damage-inducible protein GADD45 beta [K04402]
  GADD45A (102128083): growth arrest and DNA damage-inducible protein GADD45 alpha [K04402]
  GADD45G (102135480): growth arrest and DNA damage-inducible protein GADD45 gamma [K04402]
  TP53 (102135998): cellular tumor antigen P53 [K04451]
  AKT2 (102132744): RAC-beta serine/threonine-protein kinase isoform X1 [K04456; EC 2.7.11.1]
  AKT1 (102142406): RAC-alpha serine/threonine-protein kinase [K04456; EC 2.7.11.1]
  AKT3 (102144461): RAC-gamma serine/threonine-protein kinase isoform X4 [K04456; EC 2.7.11.1]
  CCND1 (102135329): G1/S-specific cyclin-D1 [K04503]
  IGF1R (102130142): insulin-like growth factor 1 receptor isoform X1 [K05087; EC 2.7.10.1]
  PDGFRB (101867161): platelet-derived growth factor receptor beta isoform X2 [K05089; EC 2.7.10.1]
  MET (102123512): hepatocyte growth factor receptor isoform X1 [K05099; EC 2.7.10.1]
  PDGFD (101925936): platelet-derived growth factor D isoform X1 [K05450]
  PDGFC (102132043): platelet-derived growth factor C isoform X1 [K05450]
  IGF1 (102128018): insulin-like growth factor 1 isoform X3 [K05459]
  HGF (102133907): hepatocyte growth factor isoform X2 [K05460]
  CDH1 (102143513): cadherin-1 isoform X1 [K05689]
  RB1 (102145859): retinoblastoma-associated protein isoform X1 [K06618]
  E2F3 (102138138): transcription factor E2F3 isoform X1 [K06620]
  CDKN2A (102135474): tumor suppressor ARF isoform X1 [K06621]
  CDKN1A (102136063): cyclin-dependent kinase inhibitor 1 [K06625]
  MDM2 (102136323): E3 ubiquitin-protein ligase Mdm2 isoform X1 [K06643; EC 2.3.2.27]
  KRAS (102131483): GTPase KRas isoform X1 [K07827]
  NRAS (102137913): GTPase NRas [K07828]
  ARAF (101925249): serine/threonine-protein kinase A-Raf isoform X2 [K08845; EC 2.7.11.1]
  E2F2 (102128093): transcription factor E2F2 isoform X1 [K09389]
  MITF (102121325): microphthalmia-associated transcription factor isoform X1 [K09455]
  DDB2 (102124623): DNA damage-binding protein 2 isoform X1 [K10140]
  BAK1 (102142357): bcl-2 homologous antagonist/killer isoform X1 [K14021]
  PDGFB (102125183): platelet-derived growth factor subunit B isoform X2 [K17386]
  E2F1 (102146018): transcription factor E2F1 [K17454]
  FGF1 (102134593): fibroblast growth factor 1 isoform X1 [K18496]
  FGF2 (102133679): fibroblast growth factor 2 [K18497]
  FGF23 (102120346): fibroblast growth factor 23 isoform X1 [K22428]
  FGF21 (102126624): fibroblast growth factor 21 [K22429]
  FGF19 (102134957): fibroblast growth factor 19 [K22603]

Name of this pathway: Melanoma - Macaca fascicularis (crab-eating macaque)
KEGG pathway mcf05218
Class: Human Diseases > Cancer: specific types

Melanoma is a form of skin cancer that has a poor prognosis and which is on the rise in Western populations. Melanoma arises from the malignant transformation of pigment-producing cells, melanocytes. The only known environmental risk factor is exposure to ultraviolet (UV) light and in people with fair skin the risk is greatly increased. Melanoma pathogenesis is also driven by genetic factors. Oncogenic NRAS mutations activate both effector pathways Raf-MEK-ERK and PI3K-Akt. The Raf-MEK-ERK pathway may also be activated via mutations in the BRAF gene. The PI3K-Akt pathway may be activated through loss or mutation of the inhibitory tumor suppressor gene PTEN. These mutations arise early during melanoma pathogenesis and are preserved throughout tumor progression. Melanoma development has been shown to be strongly associated with inactivation of the p16INK4a/cyclin dependent kinases 4 and 6/retinoblastoma protein (p16INK4a/CDK4,6/pRb) and p14ARF/human double minute 2/p53 (p14ARF/HMD2/p53) tumor suppressor pathways. MITF and TP53 are implicated in further melanoma progression.
